CDC42SE1: predicted functional interactions
Reactome functional interaction network. Organism: Homo sapiens.

- CDC42SE1 has a predicted functional interaction (classifier score) with CDC42SE2 (0.90).